5-phospho-alpha-D-ribose 1-diphosphate biosynthesis in Catenibacillus scindens

Class: Metabolic intermediate biosynthesis. Proteins placed by automatic annotation (unreviewed entries).

Member: phosphopentomutase (EC 5.4.2.7). Genes: deoB (HNP82_002262, A0A7W8HB48)
  alpha-D-ribose 1-phosphate = D-ribose 5-phosphate [RHEA:18793]
  2-deoxy-alpha-D-ribose 1-phosphate = 2-deoxy-D-ribose 5-phosphate [RHEA:27658]
